Trehalose biosynthesis in Sitophilus oryzae

Class: Glycan biosynthesis. Proteins placed by automatic annotation (unreviewed entries).

Member: trehalose-phosphatase (EC 3.1.3.12). Genes: LOC115885305 (A0A6J2Y9W3)
  alpha,alpha-trehalose 6-phosphate + H2O = alpha,alpha-trehalose + phosphate [RHEA:23420]
